# Solute transport > carrier-mediated transport > MOP superfamily > MATE family > metabolite transporter (EDS5)

Organism: Oryza sativa Kitaake
Source: MapMan bin assignment (PLAZA 5.0)

Genes assigned to this bin (1):
- OsKitaake02g017900

Identifier: 24.2.4.1.2
Parent bin: Solute transport > carrier-mediated transport > MOP superfamily > MATE family
